A KEGG organism pathway
Organism: Pseudomonas antarctica (Prokaryotes > Bacteria > other Gammaproteobacteria > Pseudomonas)
Projected from a reference pathway through KEGG orthologs, so not all of it need apply to this organism.

Genes
- A7J50_1067: ribonuclease III [K03685; EC 3.1.26.3]
- A7J50_0499: Oligoribonuclease [K13288; EC 3.1.-.-]
- A7J50_0638: kinase [K07178; EC 2.7.11.1]

The pathway described above: Ribosome biogenesis in eukaryotes - Pseudomonas antarctica
KEGG pathway panr03008
Class: Genetic Information Processing > Translation
